TCA cycle in Aquifex aeolicus VF5

Genome GCF_000008625.1 (Aquificota); 11 of 16 orthologous groups present.

- GltA, Citrate synthase (COG0372; EC 2.3.3.16): AQ_RS00615 (WP_010880039.1, 259 aa)
  oxaloacetate + acetyl-CoA + H2O = citrate + CoA + H(+)
- AcnA, Aconitase A (COG1048; EC 4.2.1.3): AQ_RS06990 (WP_010881159.1, 659 aa)
  citrate = D-threo-isocitrate
- Icd, Isocitrate dehydrogenase (COG0538; EC 1.1.1.42): AQ_RS05950 (WP_010880983.1, 426 aa)
  D-threo-isocitrate + NADP(+) = 2-oxoglutarate + CO2 + NADPH
- LeuB, Isocitrate dehydrogenase (COG0473; EC 1.1.1.42): AQ_RS00965 (WP_010880105.1, 364 aa)
  D-threo-isocitrate + NADP(+) = 2-oxoglutarate + CO2 + NADPH
- SucD, Succinyl-CoA synthetase, alpha subunit (COG0074; EC 6.2.1.5): AQ_RS06300 (WP_010881050.1, 305 aa), AQ_RS07415 (WP_164930782.1, 348 aa)
  succinate + ATP + CoA = succinyl-CoA + ADP + phosphate
- SucC, Succinyl-CoA synthetase, beta subunit (COG0045; EC 6.2.1.5): AQ_RS05115 (WP_010880832.1, 436 aa), AQ_RS06295 (WP_010881049.1, 385 aa)
  succinate + ATP + CoA = succinyl-CoA + ADP + phosphate
- SdhA, Succinate dehydrogenase, flavoprotein subunit (COG1053; EC 1.3.5.1): AQ_RS02410 (WP_164930843.1, 569 aa)
  a quinone + succinate = fumarate + a quinol
- SdhB/FrdB, Succinate dehydrogenase, Fe-S protein subunit (COG0479; EC 1.3.5.1): AQ_RS02255 (WP_164930618.1, 227 aa), AQ_RS02645 (WP_010880390.1, 230 aa)
  a quinone + succinate = fumarate + a quinol
- TtdA, Fumarate hydratase class I, N-terminal domain (COG1951; EC 4.2.1.2): AQ_RS06980 (WP_010881157.1, 281 aa)
  (S)-malate = fumarate + H2O
- FumA, Fumarate hydratase class I, C-terminal domain (COG1838; EC 4.2.1.2): AQ_RS06550 (WP_010881093.1, 185 aa)
  (S)-malate = fumarate + H2O
- Mdh, Malate dehydrogenase (COG0039; EC 1.1.1.37): AQ_RS06500 (WP_164930749.1, 324 aa), AQ_RS06985 (WP_010881158.1, 335 aa)
  (S)-malate + NAD(+) = oxaloacetate + NADH + H(+)
Not found in this genome: AcnB (COG1049), IcdM (COG2838), SucA (COG0567), FumC (COG0114), AllD (COG2055)
